Organism: Brassica napus
Source: MapMan bin assignment (PLAZA 5.0)

Genes assigned to this bin (2):
- A02p32170
- C02p49750

MapMan bin: Photosynthesis > photophosphorylation > chlororespiration > NADH dehydrogenase-like (NDH) complex > assembly and maintenance > assembly factor (CRR3)
Identifier: 1.1.8.1.6.4
Parent bin: Photosynthesis > photophosphorylation > chlororespiration > NADH dehydrogenase-like (NDH) complex > assembly and maintenance
